D-ribose degradation in Gordonia asplenii

Class: Carbohydrate metabolism. Proteins placed by automatic annotation (unreviewed entries).

Sub-pathway: D-ribose 5-phosphate from beta-D-ribopyranose
Step 2 of 2: ribokinase (EC 2.7.1.15). Genes: rbsK (HH308_28300, A0A848L823)
  D-ribose + ATP = D-ribose 5-phosphate + ADP + H(+) [RHEA:13697]
